# RNA polymerase - Methylacidiphilum kamchatkense
KEGG pathway mkc03020
Organism: Methylacidiphilum kamchatkense (Prokaryotes > Bacteria > Verrucomicrobiota > Methylacidiphilum)
The steps and any description are KEGG's general ones. This genome's genes are matched to them by orthology.
Class: Genetic Information Processing > Transcription

Genes:
* rpoB (kam1_874): DNA-directed RNA polymerase subunit beta [K03043; EC 2.7.7.6]
* rpoC (kam1_875): DNA-directed RNA polymerase subunit beta' [K03046; EC 2.7.7.6]
* rpoA (kam1_1455): DNA-directed RNA polymerase subunit alpha [K03040; EC 2.7.7.6]
* kam1_1126: DNA-directed RNA polymerase subunit omega [K03060; EC 2.7.7.6]
